XMP biosynthesis via de novo pathway in Desulfobulbus propionicus DSM 2032

Class: Purine metabolism. Proteins placed by automatic annotation (unreviewed entries).

Sub-pathway: XMP from IMP
Step 1 of 1: IMP dehydrogenase (EC 1.1.1.205). Genes: guaB (Despr_0045, A0A7U4DMR0)
  IMP + NAD(+) + H2O = XMP + NADH + H(+) [RHEA:11708]
